Organism: Tripterygium wilfordii
Source: MapMan bin assignment (PLAZA 5.0)

Genes assigned to this bin (2):
- TWI75G1787
- TWI12G1167

MapMan bin: Amino acid metabolism > biosynthesis > glutamate family > histidine > ATP phosphoribosyl transferase
Identifier: 4.1.1.2.2
Parent bin: Amino acid metabolism > biosynthesis > glutamate family > histidine
